Biosynthesis of various other secondary metabolites - Streptomyces cyaneochromogenes
KEGG pathway scya00997
Organism: Streptomyces cyaneochromogenes (Prokaryotes > Bacteria > Actinomycetota > Streptomyces)
Projected from a reference pathway through KEGG orthologs, so not all of it need apply to this organism.
Class: Metabolism > Biosynthesis of other secondary metabolites

## Reactions
* Dimethylallyl diphosphate + Isopentenyl diphosphate <=> Diphosphate + Geranyl diphosphate (R01658, EC 2.5.1.1). Catalysed by geranylgeranyl diphosphate synthase, type I: EJ357_30985, EJ357_40560, EJ357_44530.
* Geranyl diphosphate + Isopentenyl diphosphate <=> Diphosphate + trans,trans-Farnesyl diphosphate (R02003, EC 2.5.1.10). Catalysed by geranylgeranyl diphosphate synthase, type I: EJ357_30985, EJ357_40560, EJ357_44530.
* trans,trans-Farnesyl diphosphate + Isopentenyl diphosphate <=> Diphosphate + Geranylgeranyl diphosphate (R02061, EC 2.5.1.29). Catalysed by geranylgeranyl diphosphate synthase, type I: EJ357_30985, EJ357_40560, EJ357_44530.
* L-Tyrosine => (2S)-3-(4-Hydroxyphenyl)-2-isocyanopropanoate. L-Tyrosine + D-Ribulose 5-phosphate <=> (2S)-3-(4-Hydroxyphenyl)-2-isocyanopropanoate + Hydroxyacetone + Formaldehyde + Orthophosphate + H2O (R12150, EC 4.1.99.24). Catalysed by L-tyrosine isonitrile synthase: EJ357_05730.
